Metabolic network bigg_iJN678 of Synechocystis sp. (strain ATCC 27184 / PCC 6803 / Kazusa): one group of reactions.

- Mehler reaction (MEHLER): 2 NADPH + 2 H(+) + O2 => 2 NADP(+) + 2 H2O [cytoplasm]. Genes: dfa1 or dfa3
- NAD transhydrogenase (NADTRHD): NAD(+) + NADPH => NADH + NADP(+) [cytoplasm]. Genes: pntA and pntB
- NADH dehydrogenase (ubiquinone-8 ) (NADH5): NADH + ubiquinone-8 + H(+) => ubiquinol-8 + NAD(+) [cytoplasm]. Genes: ndhB or ndh

Group: Oxidoreductases: acting on NADH or NADPH (EC 1.6)
